IMP biosynthesis via salvage pathway in Roseinatronobacter bogoriensis subsp. barguzinensis

Class: Purine metabolism. Proteins placed by automatic annotation (unreviewed entries).

Sub-pathway: IMP from hypoxanthine
Step 1 of 1: hypoxanthine phosphoribosyltransferase (EC 2.4.2.8). Genes: hpt (BG454_13540, A0A2K8KCN2)
  GMP + diphosphate = guanine + 5-phospho-alpha-D-ribose 1-diphosphate [RHEA:25424]
  IMP + diphosphate = hypoxanthine + 5-phospho-alpha-D-ribose 1-diphosphate [RHEA:17973]
